tRNA modification in Clostridium saccharolyticum WM1

Genome GCF_000144625.1 (Clostridia); 36 of 67 orthologous groups present.

- DusA, tRNA-dihydrouridine synthase (COG0042; EC 1.3.1.91): CLOSA_RS05630 (WP_013271807.1, 326 aa), CLOSA_RS08250 (WP_013272315.1, 320 aa)
- MiaA, tRNA A37 N6-isopentenylltransferase MiaA (COG0324; EC 2.5.1.75): CLOSA_RS10350 (WP_204593077.1, 319 aa)
- MiaB, tRNA A37 methylthiotransferase MiaB (COG0621; EC 2.8.4.3): CLOSA_RS04605 (WP_013271605.1, 454 aa), CLOSA_RS09865 (WP_041709084.1, 446 aa), CLOSA_RS10365 (WP_013272719.1, 482 aa)
- TsaB, tRNA A37 threonylcarbamoyladenosine modification protein TsaB (COG1214): CLOSA_RS03205 (WP_013271347.1, 233 aa)
- TsaC, tRNA A37 threonylcarbamoyladenosine synthetase subunit TsaC/SUA5/YrdC (COG0009; EC 2.7.7.87): CLOSA_RS01805 (WP_013271080.1, 353 aa)
- TsaD, tRNA A37 threonylcarbamoyltransferase TsaD (COG0533; EC 2.3.1.234): CLOSA_RS03225 (WP_013271351.1, 345 aa)
- TsaE, tRNA A37 threonylcarbamoyladenosine biosynthesis protein TsaE (COG0802): CLOSA_RS03200 (WP_013271346.1, 141 aa)
- TcdA, tRNA A37 threonylcarbamoyladenosine dehydratase (COG1179): CLOSA_RS12825 (WP_013273199.1, 252 aa)
- TrmB, tRNA G46 N7-methylase TrmB (COG0220; EC 2.1.1.33): CLOSA_RS20995 (WP_013274739.1, 212 aa)
- TrmD, tRNA G37 N-methylase TrmD (COG0336; EC 2.1.1.228): CLOSA_RS10630 (WP_013272772.1, 248 aa)
- MnmA, tRNA U34 2-thiouridine synthase MnmA/TrmU, contains the PP-loop ATPase domain (COG0482; EC 2.8.1.13): CLOSA_RS16510 (WP_013273892.1, 372 aa)
- MnmE, tRNA U34 5-carboxymethylaminomethyl modifying GTPase MnmE/TrmE (COG0486): CLOSA_RS21535 (WP_013274843.1, 459 aa)
- MnmG, tRNA U34 5-carboxymethylaminomethyl modifying enzyme MnmG/GidA (COG0445): CLOSA_RS21530 (WP_013274842.1, 633 aa)
- PcnB, tRNA nucleotidyltransferase/poly(A) polymerase (COG0617; EC 2.7.7.72): CLOSA_RS02040 (WP_041708806.1, 405 aa)
- QueA, S-adenosylmethionine:tRNA-ribosyltransferase-isomerase (queuine synthetase) (COG0809; EC 2.4.99.17): CLOSA_RS04210 (WP_013271529.1, 349 aa)
- QueE, 7-carboxy-7-deazaguanine synthase NrdG/QueE (COG0602; EC:4.3.99.3): CLOSA_RS11695 (WP_013272975.1, 172 aa)
- SpoU, tRNA G18 (ribose-2'-O)-methylase SpoU (COG0566; EC 2.1.1.34): CLOSA_RS06620 (WP_013271996.1, 246 aa), CLOSA_RS12590 (WP_013273152.1, 259 aa)
- TadA, tRNA(Arg) A34 adenosine deaminase TadA (COG0590; EC 3.5.4.33): CLOSA_RS00270 (WP_013270786.1, 161 aa), CLOSA_RS00915 (WP_013270915.1, 164 aa)
- RluF, tRNA(Tyr)-35 pseudouridylate synthase RluF (COG1187): CLOSA_RS09965 (WP_013272637.1, 241 aa), CLOSA_RS16630 (WP_013273913.1, 262 aa)
- Tgt, Queuine/archaeosine tRNA-ribosyltransferase (COG0343; EC 2.4.2.29): CLOSA_RS03090 (WP_041708839.1, 379 aa)
- TilS, tRNA(Ile)-lysidine synthase TilS/MesJ or tRNA-C32 2-thiocytidine synthase TtcA (COG0037; EC 6.3.4.19;EC 2.8.1.-): CLOSA_RS12820 (WP_041709185.1, 391 aa), CLOSA_RS20405 (WP_013274623.1, 458 aa)
- TmcAL, tRNA(Met) C34-N4-acetylcytidine synthase TmcAL (COG1323; EC 6.3.4.-): CLOSA_RS09570 (WP_013272561.1, 420 aa)
- Trm4, tRNA-C34 or C48 C5-methylase Trm4/Trm9 (COG0144; EC:2.1.1.229;EC 2.1.1.-): CLOSA_RS06715 (WP_013272014.1, 466 aa), CLOSA_RS09960 (WP_041708601.1, 461 aa), CLOSA_RS10715 (WP_013272789.1, 446 aa)
- TrmA, tRNA/tmRNA/rRNA uracil-C5-methylase, TrmA/RlmC/RlmD family (COG2265; EC 2.1.1.35;EC 2.1.1.189;EC 2.1.1.190): CLOSA_RS08750 (WP_013272415.1, 453 aa), CLOSA_RS14315 (WP_242647815.1, 487 aa), CLOSA_RS19800 (WP_242647765.1, 455 aa)
- Dcm, tRNA-C38 C5-methylase DNMT2/TRDMT1 (COG0270; EC 2.1.1.204): CLOSA_RS07030 (WP_085952057.1, 267 aa), CLOSA_RS17835 (WP_013274135.1, 569 aa)
- CmoB, tRNA-U34 carboxymethyltransferase CmoB (COG0500; EC 2.5.1.-): CLOSA_RS09555 (WP_013272558.1, 397 aa)
- CmoM, tRNA-U34 5-carboxymethoxyuridine methylase CmoM (COG2227; EC:2.1.1.-): CLOSA_RS02945 (WP_013271297.1, 397 aa), CLOSA_RS04105 (WP_013271511.1, 194 aa), CLOSA_RS11320 (WP_278146396.1, 252 aa), CLOSA_RS15640 (WP_013273732.1, 224 aa), CLOSA_RS19130 (WP_013274375.1, 259 aa)
- TapT, tRNA-U47 aminocarboxypropyltransferase TapT (COG1187; EC:2.5.1.25): CLOSA_RS09965 (WP_013272637.1, 241 aa), CLOSA_RS16630 (WP_013273913.1, 262 aa)
- TrmK, tRNA-A22 N1-methylase (COG2384; EC 2.1.1.217): CLOSA_RS11055 (WP_013272854.1, 236 aa)
- TrmL, tRNA(Leu) C34 or U34 (ribose-2'-O)-methylase TrmL, contains SPOUT domain (COG0219; EC 2.1.1.207): CLOSA_RS01855 (WP_013271090.1, 164 aa)
- TrmN6, tRNA1(Val) A37 N6-methylase TrmN6 (COG4123; EC 2.1.1.223): CLOSA_RS00195 (WP_013270771.1, 245 aa)
- TrmO, tRNA (Thr-GGU) A37 N6-methylase (COG1720; EC 2.1.1.-): CLOSA_RS15670 (WP_013273740.1, 158 aa)
- TrmR, tRNA 5-hydroxyU34 O-methylase TrmR/YrrM (COG4122; EC 2.1.1.-): CLOSA_RS04640 (WP_013271612.1, 213 aa)
- Trm14, tRNA-G6 N2-methylase Trm14 (COG0116; EC 2.1.1.256): CLOSA_RS03620 (WP_049791694.1, 375 aa)
- TruA, tRNA-U38,U39,U40 pseudouridine synthase TruA (COG0101; EC 5.4.99.12): CLOSA_RS04060 (WP_013271505.1, 248 aa), CLOSA_RS18775 (WP_013274307.1, 341 aa)
- TruB, tRNA-U55 pseudouridine synthase TruB (COG0130; EC 5.4.99.25): CLOSA_RS14925 (WP_013273597.1, 301 aa)
Not found in this genome: MiaE (COG4445), Bud32 (COG3642), Pcc1 (COG2892), Trm11 (COG1041), MnmC (COG4121), QueC (COG0603), QueD (COG0720), QueFC (COG0780), QueG (COG1600), CCA1 (COG1746), Cgi121 (COG1617), Gcd14 (COG2519), Pus10 (COG1258), SEN2 (COG1676), SelU (COG2603), Tan1 (COG1818), Thg1 (COG4021), TiaS (COG1571), TmcA (COG1444), Trl1 (COG5324), Trm5 (COG2520), Trm7 (COG0293), TrmFO (COG1206), TrmJ (COG0565), TrmY (COG1901), Trm1 (COG1867), Trm10 (COG2419), TruD (COG0585), Tyw1 (COG0731), Tyw3 (COG1590),  (COG2117)
